GNG2: predicted functional interactions
Reactome functional interaction network. Organism: Homo sapiens.

GNG2 has a predicted functional interaction (classifier score) with GNG11 (0.91), PREX1 (0.91).